MapMan bin: Enzyme classification > EC_3 hydrolases
Species: Lotus japonicus
Database: MapMan bin assignment (MapMan store resource 543)
Identifier: 50.3
Parent bin: Enzyme classification
Child terms with annotated genes: Enzyme classification > EC_3 hydrolases > EC_3.1 hydrolase acting on ester bond (6); Enzyme classification > EC_3 hydrolases > EC_3.2 glycosylase (149); Enzyme classification > EC_3 hydrolases > EC_3.4 hydrolase acting on peptide bond (peptidase) (33); Enzyme classification > EC_3 hydrolases > EC_3.5 hydrolase acting on carbon-nitrogen bond, other than peptide bond (3); Enzyme classification > EC_3 hydrolases > EC_3.6 hydrolase acting on acid anhydride (21)

Enzyme classification > EC_3 hydrolases > EC_3.1 hydrolase acting on ester bond (6):
lotjagi1g1v0406200_lc, lotjagi4g1v0039900, lotjagi4g1v0356500, lotjagi4g1v0451100, lotjagi5g1v0092400, lotjagi5g1v0135900

Enzyme classification > EC_3 hydrolases > EC_3.2 glycosylase (149):
lotjagi1g1v0161100 lotjagi4g1v0437700 lotjagi1g1v0025100 lotjagi6g1v0266900 lotjagi5g1v0041300 lotjagi6g1v0271900 lotjagi3g1v0125500 lotjagi6g1v0117800 lotjagi6g1v0211100 lotjagi6g1v0266800 lotjagi3g1v0293100 lotjagi1g1v0066700 lotjagi3g1v0497100 lotjagi4g1v0129600 lotjagi6g1v0310100 lotjagi3g1v0057300 lotjagi6g1v0305800_lc lotjagi2g1v0408400 lotjagi3g1v0074500 lotjagi3g1v0294800 lotjagi2g1v0321300 lotjagi3g1v0295000 lotjagi6g1v0193100 lotjagi1g1v0773700 lotjagi3g1v0194200
lotjagi2g1v0227100 lotjagi5g1v0043000 lotjagi3g1v0009600 lotjagi4g1v0284600 lotjagi5g1v0236900 lotjagi4g1v0284700 lotjagi3g1v0075800 lotjagi1g1v0123200 lotjagi1g1v0302000 lotjagi1g1v0632900 lotjagi6g1v0222700 lotjagi3g1v0497000_lc lotjagi3g1v0011100 lotjagi1g1v0319800 lotjagi1g1v0208200 lotjagi1g1v0586300 lotjagi2g1v0159600 lotjagi1g1v0333500 lotjagi1g1v0640300 lotjagi4g1v0322800 lotjagi2g1v0191200 lotjagi4g1v0404400 lotjagi1g1v0644500 lotjagi4g1v0444300 lotjagi4g1v0337400
lotjagi4g1v0020100 lotjagi4g1v0085200 lotjagi2g1v0107100 lotjagi1g1v0493600 lotjagi3g1v0069800 lotjagi3g1v0125400 lotjagi3g1v0168000 lotjagi1g1v0756300_lc lotjagi4g1v0284200 lotjagi3g1v0106300 lotjagi5g1v0054800 lotjagi3g1v0179900 lotjagi1g1v0632800 lotjagi4g1v0082100 lotjagi1g1v0601700 lotjagi1g1v0006800_lc lotjagi6g1v0034500 lotjagi1g1v0595500_lc lotjagi6g1v0034600 lotjagi4g1v0085800 lotjagi1g1v0312600 lotjagi1g1v0592200_lc lotjagi3g1v0386400 lotjagi6g1v0218800 lotjagi4g1v0064000
lotjagi5g1v0220600 lotjagi4g1v0429500 lotjagi1g1v0270900_lc lotjagi3g1v0356400 lotjagi6g1v0263200 lotjagi3g1v0185700 lotjagi3g1v0075900 lotjagi5g1v0307900 lotjagi3g1v0292600 lotjagi3g1v0497200 lotjagi4g1v0338300 lotjagi5g1v0017000 lotjagi3g1v0396600 lotjagi4g1v0284300 lotjagi1g1v0305700 lotjagi3g1v0295900 lotjagi3g1v0185600 lotjagi3g1v0497400 lotjagi6g1v0132200 lotjagi1g1v0306000 lotjagi2g1v0244200 lotjagi1g1v0203900 lotjagi3g1v0095300 lotjagi5g1v0248800 lotjagi3g1v0535200
lotjagi6g1v0253700 lotjagi3g1v0265700 lotjagi1g1v0722900 lotjagi2g1v0199400 lotjagi5g1v0063800 lotjagi5g1v0237800 lotjagi6g1v0184000 lotjagi1g1v0208300 lotjagi1g1v0391600 lotjagi3g1v0497300 lotjagi5g1v0054700 lotjagi3g1v0535300 lotjagi5g1v0251000 lotjagi4g1v0204400 lotjagi3g1v0378300_lc lotjagi1g1v0480000 lotjagi1g1v0160900 lotjagi2g1v0124100 lotjagi3g1v0075700 lotjagi3g1v0396700_lc lotjagi3g1v0293600 lotjagi6g1v0132600 lotjagi3g1v0293300 lotjagi5g1v0042900_lc lotjagi1g1v0081800
lotjagi5g1v0055200 lotjagi4g1v0239500 lotjagi3g1v0177200 lotjagi6g1v0041200 lotjagi4g1v0169600 lotjagi4g1v0167600_lc lotjagi6g1v0206300 lotjagi6g1v0252600 lotjagi4g1v0291800 lotjagi1g1v0754500 lotjagi5g1v0241100 lotjagi3g1v0476900 lotjagi1g1v0543700 lotjagi6g1v0208900 lotjagi1g1v0635700 lotjagi6g1v0280500 lotjagi5g1v0247900 lotjagi2g1v0098600 lotjagi4g1v0272700 lotjagi2g1v0344600 lotjagi1g1v0570900 lotjagi4g1v0004500 lotjagi6g1v0257600 lotjagi5g1v0060800_lc

Enzyme classification > EC_3 hydrolases > EC_3.4 hydrolase acting on peptide bond (peptidase) (33):
- lotjagi6g1v0322400
- lotjagi4g1v0093600
- lotjagi6g1v0200800_lc
- lotjagi6g1v0000900
- lotjagi6g1v0323700
- lotjagi6g1v0193500
- lotjagi3g1v0227800
- lotjagi6g1v0190300
- lotjagi1g1v0411800
- lotjagi3g1v0245300
- lotjagi6g1v0313800
- lotjagi3g1v0483100
- lotjagi6g1v0168000_lc
- lotjagi3g1v0228100
- lotjagi4g1v0204100_lc
- lotjagi5g1v0002400
- lotjagi1g1v0311200
- lotjagi1g1v0433700
- lotjagi3g1v0482500
- lotjagi3g1v0380100
- lotjagi3g1v0228200
- lotjagi3g1v0245200
- lotjagi1g1v0420600_lc
- lotjagi1g1v0486200
- lotjagi3g1v0063700
- lotjagi3g1v0099500
- lotjagi4g1v0226000
- lotjagi1g1v0347500
- lotjagi3g1v0274500
- lotjagi6g1v0313700_lc
- lotjagi4g1v0226100
- lotjagi6g1v0313600
- lotjagi3g1v0530100_lc

Enzyme classification > EC_3 hydrolases > EC_3.5 hydrolase acting on carbon-nitrogen bond, other than peptide bond (3):
- lotjagi3g1v0316900_lc
- lotjagi1g1v0155900
- lotjagi2g1v0024600

Enzyme classification > EC_3 hydrolases > EC_3.6 hydrolase acting on acid anhydride (21):
lotjagi1g1v0200500, lotjagi1g1v0253900, lotjagi1g1v0464200, lotjagi1g1v0593200, lotjagi1g1v0594300, lotjagi1g1v0638700, lotjagi1g1v0639200, lotjagi1g1v0654200, lotjagi2g1v0350500, lotjagi4g1v0022500, lotjagi4g1v0082900, lotjagi4g1v0141500, lotjagi4g1v0208700, lotjagi4g1v0227800, lotjagi4g1v0231500, lotjagi4g1v0252400, lotjagi4g1v0268700, lotjagi5g1v0082300, lotjagi6g1v0014000_lc, lotjagi6g1v0046600, lotjagi6g1v0046700
